Vancomycin resistance - Leptodesmis sichuanensis
KEGG pathway lsc01502
Organism: Leptodesmis sichuanensis (Prokaryotes > Bacteria > Cyanobacteriota > Leptodesmis)
Derived from the reference map by orthology, which does not show that the pathway is active here.
Class: Human Diseases > Drug resistance: antimicrobial

Genes
KIK02_06510: D-alanyl-D-alanine dipeptidase [K08641; EC 3.4.13.22]
KIK02_06390: D-alanine--D-alanine ligase [K01921; EC 6.3.2.4]
alr (KIK02_18070): alanine racemase [K01775; EC 5.1.1.1]
KIK02_21530: UDP-N-acetylmuramoyl-tripeptide--D-alanyl-D-alanine ligase [K01929; EC 6.3.2.10]
mraY (KIK02_19075): phospho-N-acetylmuramoyl-pentapeptide-transferase [K01000; EC 2.7.8.13]
murG (KIK02_18010): undecaprenyldiphospho-muramoylpentapeptide beta-N-acetylglucosaminyltransferase [K02563; EC 2.4.1.227]
KIK02_05350: D-alanyl-D-alanine carboxypeptidase family protein [K07260; EC 3.4.17.14]
